A KEGG organism pathway
Organism: Zootoca vivipara (common lizard) (Eukaryotes > Animals > Reptiles > Squamata)
Derived from the reference map by orthology, which does not show that the pathway is active here.

Reactions
beta-Carotene => Retinal. beta-Carotene + Oxygen <=> 2 Retinal (R00032, EC 1.13.11.63). Catalysed by beta-carotene 15,15'-dioxygenase: BCO1 (118087078).
Retinal => Retinoate. Retinal + NAD+ + H2O <=> Retinoate + NADH + H+ (R02123, EC 1.2.1.36). Catalysed by retinal dehydrogenase: ALDH1A1 (118076796), ALDH1A2 (118093058), ALDH1A3 (118093098).
Retinoate => all-trans-Retinoyl-beta-glucuronide. Retinoate + UDP-glucuronate <=> all-trans-Retinoyl-beta-glucuronide + UDP (R02902, EC 2.4.1.17). Catalysed by glucuronosyltransferase: 118094611, 118095005, 118096827, 118097390, 118097416.
Retinoate => all-trans-18-Hydroxyretinoic acid. Retinoate + [Reduced NADPH---hemoprotein reductase] + Oxygen <=> all-trans-18-Hydroxyretinoic acid + [Oxidized NADPH---hemoprotein reductase] + H2O (R08390, EC 1.14.14.1, 1.14.14.-). Catalysed by cytochrome P450 family 1 subfamily A1: 118084457; cytochrome P450 family 2 subfamily A: 118086690; cytochrome P450 family 2 subfamily C: 118079426, 118079919, 118079920, 118079922, 118080863, 118080874; cytochrome P450 family 3 subfamily A: 118077805, 118092624, 118092626, 118092751, 118092845, 118092916; cytochrome P450 family 26 subfamily A: CYP26A1 (118096376); cytochrome P450 family 26 subfamily B: CYP26B1 (118079503); cytochrome P450 family 26 subfamily C: CYP26C1 (118096379).
Retinoate => all-trans-5,6-Epoxyretinoic acid. Retinoate + NADPH + H+ + Oxygen <=> all-trans-5,6-Epoxyretinoic acid + NADP+ + H2O (R08391, EC 1.14.14.1). Catalysed by cytochrome P450 family 2 subfamily A: 118086690; cytochrome P450 family 3 subfamily A: 118077805, 118092624, 118092626, 118092751, 118092845, 118092916.
Retinoate => all-trans-4-Hydroxyretinoic acid. Retinoate + [Reduced NADPH---hemoprotein reductase] + Oxygen <=> all-trans-4-Hydroxyretinoic acid + [Oxidized NADPH---hemoprotein reductase] + H2O (R08392, EC 1.14.14.1, 1.14.14.-). Catalysed by cytochrome P450 family 1 subfamily A1: 118084457; cytochrome P450 family 2 subfamily A: 118086690; cytochrome P450 family 2 subfamily C: 118079426, 118079919, 118079920, 118079922, 118080863, 118080874; cytochrome P450 family 3 subfamily A: 118077805, 118092624, 118092626, 118092751, 118092845, 118092916; cytochrome P450 family 26 subfamily A: CYP26A1; cytochrome P450 family 26 subfamily B: CYP26B1; cytochrome P450 family 26 subfamily C: CYP26C1.
Retinal => Retinoate. Retinal + Oxygen + H2O <=> Retinoate + Hydrogen peroxide (R02125, EC 1.2.3.1). Catalysed by aldehyde oxidase: LOC118095602 (118095602), LOC118095633 (118095633).
11-cis-Retinal <=> 11-cis-Retinol. 11-cis-Retinol + NAD+ <=> 11-cis-Retinal + NADH + H+ (R03048, EC 1.1.1.315, 1.1.1.-). Catalysed by 11-cis-retinol dehydrogenase / 3alpha-hydroxysteroid dehydrogenase: RDH5 (118079582); retinol dehydrogenase 10: 118089260, RDH10 (118089716).
11-cis-Retinol => 11-cis-Retinyl palmitate. Palmitoyl-CoA + 11-cis-Retinol <=> CoA + 11-cis-Retinyl palmitate (R08381, EC 2.3.1.76). Catalysed by diacylglycerol O-acyltransferase 1: DGAT1 (118089698).
11-cis-Retinol => 11-cis-Retinyl palmitate. Palmitoylphosphatidylcholine + 11-cis-Retinol <=> 11-cis-Retinyl palmitate + 2-Acyl-sn-glycero-3-phosphocholine (R08389, EC 2.3.1.135). Catalysed by phosphatidylcholine-retinol O-acyltransferase: LRAT (118083689).
11-cis-Retinal <=> 11-cis-Retinol. 11-cis-Retinol + NADP+ <=> 11-cis-Retinal + NADPH + H+ (R08380, EC 1.1.1.-). Catalysed by retinol dehydrogenase 10: 118089260, RDH10.
9-cis-Retinol <=> 9-cis-Retinal. 9-cis-Retinol + NAD+ <=> 9-cis-Retinal + NADH + H+ (R08382, EC 1.1.1.315). Catalysed by 11-cis-retinol dehydrogenase / 3alpha-hydroxysteroid dehydrogenase: RDH5.
9-cis-Retinal => 9-cis-Retinoic acid. 9-cis-Retinal + Oxygen + H2O <=> 9-cis-Retinoic acid + Hydrogen peroxide (R08384, EC 1.2.3.1). Catalysed by aldehyde oxidase: LOC118095602, LOC118095633.
9-cis-Retinal => 9-cis-Retinoic acid. 9-cis-Retinal + NAD+ + H2O <=> 9-cis-Retinoic acid + NADH + H+ (R08385, EC 1.2.1.36). Catalysed by retinal dehydrogenase: ALDH1A1, ALDH1A2, ALDH1A3.
9-cis-Retinol <=> 9-cis-Retinal. 9-cis-Retinol + NADP+ <=> 9-cis-Retinal + NADPH + H+ (R08383, EC 1.1.1.-). Catalysed by retinol dehydrogenase 12: 118084346, 118084373.
Retinol <=> Retinal. Retinol + NAD+ <=> Retinal + NADH + H+ (R02124, EC 1.1.1.1, 1.1.1.105). Catalysed by S-(hydroxymethyl)glutathione dehydrogenase / alcohol dehydrogenase: ADH5 (118084426); retinol dehydrogenase / 3alpha-hydroxysteroid dehydrogenase: DHRS9 (118093693); retinol dehydrogenase 16: 118077249; 17beta-estradiol 17-dehydrogenase / all-trans-retinol dehydrogenase (NAD+) / 3alpha(17beta)-hydroxysteroid dehydrogenase (NAD+): HSD17B6 (118077226); alcohol dehydrogenase 1/7: 118077582, 118083504, 118084423, 118084555, 118084556, 118084557, 118084558; all-trans-retinol dehydrogenase (NAD+): SDR16C5 (118090083); dehydrogenase/reductase SDR family member 7C: DHRS7C (118079890).
Retinol => Retinyl ester. Acyl-CoA + Retinol <=> CoA + Retinyl ester (R02366, EC 2.3.1.76). Catalysed by diacylglycerol O-acyltransferase 1: DGAT1.
Retinyl ester => Retinol. Retinyl palmitate + H2O <=> Retinol + Hexadecanoic acid (R02368, EC 3.1.1.-). Catalysed by patatin-like phospholipase domain-containing protein 4: PNPLA4 (118085736).
Retinol <=> Retinyl palmitate. Palmitoyl-CoA + Retinol <=> CoA + Retinyl palmitate (R02367, EC 2.3.1.76). Catalysed by diacylglycerol O-acyltransferase 1: DGAT1.
Retinol => all-trans-13,14-Dihydroretinol. all-trans-13,14-Dihydroretinol + Acceptor <=> Retinol + Reduced acceptor (R07163, EC 1.3.99.23). Catalysed by all-trans-retinol 13,14-reductase: 118097111, RETSAT (118097112).
Retinol <=> Retinal. Retinol + NADP+ <=> Retinal + NADPH + H+ (R08379, EC 1.1.1.300, 1.1.1.-). Catalysed by short-chain dehydrogenase/reductase 3: DHRS3 (118086593); retinol dehydrogenase 10: 118089260, RDH10; retinol dehydrogenase 12: 118084346, 118084373.
Retinol => Retinyl ester. Phosphatidylcholine + Retinol <=> 2-Acyl-sn-glycero-3-phosphocholine + Retinyl ester (R08387, EC 2.3.1.135). Catalysed by phosphatidylcholine-retinol O-acyltransferase: LRAT.
Retinyl ester => 11-cis-Retinol. Retinyl ester + H2O <=> 11-cis-Retinol + Fatty acid (R08388, EC 3.1.1.64). Catalysed by retinoid isomerohydrolase / lutein isomerase: RPE65 (118088650).
Retinol => all-trans-3,4-Didehydroretinol. Retinol + 2 Reduced adrenal ferredoxin + 2 H+ + Oxygen <=> all-trans-3,4-Didehydroretinol + 2 Oxidized adrenal ferredoxin + 2 H2O (R11952, EC 1.14.19.53). Catalysed by all-trans-retinol 3,4-desaturase: CYP27C1 (118091379).

This pathway is Retinol metabolism - Zootoca vivipara (common lizard).
KEGG pathway zvi00830
Class: Metabolism > Metabolism of cofactors and vitamins
